A KEGG organism pathway
Organism: Desulfoferula mesophila (Prokaryotes > Bacteria > Thermodesulfobacteriota > Desulfoferula)
The steps and any description are KEGG's general ones. This genome's genes are matched to them by orthology.

Reaction sequence 1 (genes listed for only part of it):
1. Pyruvate + Thiamin diphosphate => 2-(alpha-Hydroxyethyl)thiamine diphosphate. Reaction R00014. No gene is listed for this step.
2. 2-(alpha-Hydroxyethyl)thiamine diphosphate + Enzyme N6-(lipoyl)lysine => [Dihydrolipoyllysine-residue acetyltransferase] S-acetyldihydrolipoyllysine + Thiamin diphosphate. Reaction R03270. No gene is listed for this step.
3. [Dihydrolipoyllysine-residue acetyltransferase] S-acetyldihydrolipoyllysine <=> Acetyl-CoA + Enzyme N6-(dihydrolipoyl)lysine. Acetyl-CoA + Enzyme N6-(dihydrolipoyl)lysine <=> CoA + [Dihydrolipoyllysine-residue acetyltransferase] S-acetyldihydrolipoyllysine (R02569, EC 2.3.1.12). Catalysed by pyruvate dehydrogenase E2 component (dihydrolipoyllysine-residue acetyltransferase): FAK_08360.
  Alternative to steps 1-3: Pyruvate => Acetyl-CoA. Pyruvate + CoA + NAD+ <=> Acetyl-CoA + CO2 + NADH + H+ (R00209, EC 1.2.1.104). Catalysed by dihydrolipoyl dehydrogenase: acoL (FAK_08370), FAK_17430, FAK_25900; pyruvate dehydrogenase E2 component (dihydrolipoyllysine-residue acetyltransferase): FAK_08360. Alternatively: 2 Reduced ferredoxin + Acetyl-CoA + CO2 + 2 H+ <=> 2 Oxidized ferredoxin + Pyruvate + CoA (R01196, EC 1.2.7.1, 1.2.7.11). Catalysed by pyruvate ferredoxin oxidoreductase alpha subunit: porA (FAK_31150); pyruvate ferredoxin oxidoreductase beta subunit: FAK_31160; pyruvate ferredoxin oxidoreductase delta subunit: FAK_17290, porD (FAK_31140); pyruvate ferredoxin oxidoreductase gamma subunit: FAK_31130; 2-oxoglutarate/2-oxoacid ferredoxin oxidoreductase subunit alpha: FAK_06830, FAK_16040, FAK_17250, FAK_21980, vorA (FAK_23030), FAK_25190, porA (FAK_35510), korA (FAK_40510); 2-oxoglutarate/2-oxoacid ferredoxin oxidoreductase subunit beta: FAK_06840, FAK_16050, FAK_17260, FAK_21970, vorB (FAK_23040), FAK_25200, porB (FAK_35500), FAK_40500.
4. Enzyme N6-(dihydrolipoyl)lysine <=> Enzyme N6-(lipoyl)lysine. Enzyme N6-(dihydrolipoyl)lysine + NAD+ <=> Enzyme N6-(lipoyl)lysine + NADH + H+ (R07618, EC 1.8.1.4). Catalysed by dihydrolipoyl dehydrogenase: acoL, FAK_17430, FAK_25900.

Further reactions:
  Pyruvate <=> Phosphoenolpyruvate. ATP + Pyruvate + Orthophosphate <=> AMP + Phosphoenolpyruvate + Diphosphate (R00206, EC 2.7.9.1). Catalysed by pyruvate, orthophosphate dikinase: ppdK (FAK_26000).
  Acetyl phosphate <=> Acetate. ATP + Acetate <=> ADP + Acetyl phosphate (R00315, EC 2.7.2.1). Catalysed by acetate kinase: ackA (FAK_39970).
  Oxaloacetate <=> (S)-Malate. (S)-Malate + NAD+ <=> Oxaloacetate + NADH + H+ (R00342, EC 1.1.1.37). Catalysed by malate dehydrogenase: mdh (FAK_27180).
  Pyruvate <=> Phosphoenolpyruvate. ATP + Pyruvate + H2O <=> AMP + Phosphoenolpyruvate + Orthophosphate (R00199, EC 2.7.9.2). Catalysed by pyruvate, water dikinase: FAK_01440, FAK_07020, FAK_07050, FAK_24210.
  Phosphoenolpyruvate => Pyruvate. ATP + Pyruvate <=> ADP + Phosphoenolpyruvate (R00200, EC 2.7.1.40). Catalysed by pyruvate kinase: FAK_23550.
  Acetyl phosphate => Acetate. Acetyl phosphate + H2O <=> Acetate + Orthophosphate (R00317, EC 3.6.1.7). Catalysed by acylphosphatase: acyP (FAK_13910).
  Acetate <=> Acetyl adenylate. ATP + Acetate <=> Diphosphate + Acetyl adenylate (R00316, EC 6.2.1.1). Catalysed by acetyl-CoA synthetase: acsA (FAK_12890), acsA (FAK_13130).
  Acetyl adenylate <=> Acetyl-CoA. Acetyl adenylate + CoA <=> AMP + Acetyl-CoA (R00236, EC 6.2.1.1). Catalysed by acetyl-CoA synthetase: acsA.
  Acetyl-CoA => Acetoacetyl-CoA. 2 Acetyl-CoA <=> CoA + Acetoacetyl-CoA (R00238, EC 2.3.1.9). Catalysed by acetyl-CoA C-acetyltransferase: FAK_00900, FAK_08280, FAK_16850, FAK_17880, FAK_18140, FAK_18710, FAK_23150, thl (FAK_25380), atoB (FAK_25390), FAK_26810, FAK_28850, FAK_38270, FAK_40310, FAK_40440.
  Pyruvate => Oxaloacetate. ATP + Pyruvate + HCO3- <=> ADP + Orthophosphate + Oxaloacetate (R00344, EC 6.4.1.1). Catalysed by pyruvate carboxylase subunit A: accC (FAK_16440); pyruvate carboxylase subunit B: FAK_26030.
  Acetate <=> Acetyl-CoA. Succinyl-CoA + Acetate <=> Acetyl-CoA + Succinate (R10343, EC 2.8.3.18). Catalysed by succinyl-CoA:acetate CoA-transferase: FAK_03530.
  Acetyl-CoA => Malonyl-CoA. ATP + Acetyl-CoA + HCO3- <=> ADP + Orthophosphate + Malonyl-CoA (R00742, EC 6.4.1.2). Catalysed by acetyl-CoA carboxylase biotin carboxyl carrier protein: FAK_10560.
  Acetyl-CoA => alpha-Isopropylmalate. alpha-Isopropylmalate + CoA <=> Acetyl-CoA + 3-Methyl-2-oxobutanoic acid + H2O (R01213, EC 2.3.3.13). Catalysed by 2-isopropylmalate synthase: FAK_01750, leuA (FAK_33200).
  (R)-Lactate => Pyruvate. (R)-Lactate + 2 Ferricytochrome c <=> Pyruvate + 2 Ferrocytochrome c + 2 H+ (R00197, EC 1.1.2.4). Catalysed by D-lactate dehydrogenase (cytochrome): FAK_08490.
  Phosphoenolpyruvate => Pyruvate. Nucleoside triphosphate + Pyruvate <=> NDP + Phosphoenolpyruvate (R02320, EC 2.7.1.40). Catalysed by pyruvate kinase: FAK_23550.
  Oxaloacetate <=> Phosphoenolpyruvate. GTP + Oxaloacetate <=> GDP + Phosphoenolpyruvate + CO2 (R00431, EC 4.1.1.32). Catalysed by phosphoenolpyruvate carboxykinase (GTP): FAK_20410.
  Oxaloacetate <=> Phosphoenolpyruvate. ITP + Oxaloacetate <=> IDP + Phosphoenolpyruvate + CO2 (R00726, EC 4.1.1.32). Catalysed by phosphoenolpyruvate carboxykinase (GTP): FAK_20410.
  Oxaloacetate => Pyruvate. Oxaloacetate + 2 Sodium cation <=> Pyruvate + CO2 + 2 Sodium cation (R12212, EC 7.2.4.2). Catalysed by carboxybiotin decarboxylase: FAK_35080.
  (S)-Malate <=> Fumarate. (S)-Malate <=> Fumarate + H2O (R01082, EC 4.2.1.2). Catalysed by fumarate hydratase subunit alpha: FAK_26220; fumarate hydratase subunit beta: FAK_26230.
  Fumarate => Succinate. Quinone + Succinate <=> Hydroquinone + Fumarate (R02164, EC 1.3.5.1). Catalysed by succinate dehydrogenase flavoprotein subunit: fdrA (FAK_18270), fdrA (FAK_26250); succinate dehydrogenase iron-sulfur subunit: frdB (FAK_26260); succinate dehydrogenase subunit C: frdC (FAK_26240).
  (S)-Lactate <=> (R)-Lactate (R01450, EC 5.1.2.1). Catalysed by lactate racemase: FAK_11980.
  Ethanol <=> Acetaldehyde. Ethanol + NAD+ <=> Acetaldehyde + NADH + H+ (R00754, EC 1.1.1.1). Catalysed by S-(hydroxymethyl)glutathione dehydrogenase / alcohol dehydrogenase: flhA (FAK_18410).
  (R)-S-Lactoylglutathione => (R)-Lactate. (R)-S-Lactoylglutathione + H2O <=> Glutathione + (R)-Lactate (R01736, EC 3.1.2.6). Catalysed by hydroxyacylglutathione hydrolase: FAK_07910.

Compounds on the reference map, across all species:
Pyruvate; Acetyl-CoA; Acetate; Oxaloacetate; Succinate; Formate; Thiamin diphosphate; Phosphoenolpyruvate; Malonyl-CoA; Acetaldehyde; Fumarate; (S)-Malate; (S)-Lactate; Acetyl phosphate; (R)-Lactate; Acetoacetyl-CoA; (S)-Lactaldehyde; Ethanol; Methylglyoxal; (R)-Lactaldehyde; (R)-2-Hydroxybutane-1,2,4-tricarboxylate; (R)-2-Ethylmalate; alpha-Isopropylmalate; Acetylenedicarboxylate; (R)-S-Lactoylglutathione; 2-Hydroxyethylenedicarboxylate; 2-(alpha-Hydroxyethyl)thiamine diphosphate; Acetyl adenylate; 2-Propylmalate; Enzyme N6-(lipoyl)lysine; Enzyme N6-(dihydrolipoyl)lysine; [Dihydrolipoyllysine-residue acetyltransferase] S-acetyldihydrolipoyllysine

This pathway is Pyruvate metabolism - Desulfoferula mesophila.
KEGG pathway dmp00620
Class: Metabolism > Carbohydrate metabolism

Modules complete in this genome:
  Pyruvate oxidation, pyruvate => acetyl-CoA (M00307)

Related pathways:
  Glycolysis / Gluconeogenesis; Citrate cycle (TCA cycle); Fatty acid biosynthesis; Alanine, aspartate and glutamate metabolism; Glycine, serine and threonine metabolism; Valine, leucine and isoleucine biosynthesis; Lysine biosynthesis; Glyoxylate and dicarboxylate metabolism; Propanoate metabolism; Butanoate metabolism; Nicotinate and nicotinamide metabolism
